One subsystem of EMBL GEMs Kriegella aquimaris DSM 19886, a genome-scale metabolic model of Kriegella aquimaris DSM 19886: 16 reactions and 9 genes.
The model file names no subsystems; reactions are grouped by the subsystem or pathway that their identifiers have in BiGG, VMH, KEGG or MetaCyc, so a group may be only a fragment of its pathway.

1. Lysine oxygenase, EC 1.13.12.2
   L-Lysine + O2 -> CO2 + H+ + H2O + 5-Aminopentanamide  (cytosol)

2. APENTAMAH, EC 3.5.1.30
   H2O + 5-Aminopentanamide -> 5-Aminopentanoate + Ammonia  (cytosol)
   Genes: WP_089885084.1

3. 5-aminopentanoate:2-oxoglutarate aminotransferase, EC 2.6.1.48
   2-Oxoglutarate + 5-Aminopentanoate <-> L-Glutamate + 5-Oxopentanoate  (cytosol)

4. 2 aminoadipate transaminase, EC 2.6.1.39
   L-Glutamate + 2 Oxoadipate <-> 2-Oxoglutarate + L 2 Aminoadipate  (cytosol)

5. Glutarate-semialdehyde:NAD+ oxidoreductase, EC 1.2.1.20
   H2O + Nicotinamide adenine dinucleotide + 5-Oxopentanoate -> 2 H+ + Nicotinamide adenine dinucleotide - reduced + Glutarate  (cytosol)
   Genes: WP_089884531.1 or WP_089892937.1 or WP_089895197.1

6. Glutaryl-CoA synthetase, EC 6.2.1.6
   ATP + Coenzyme A + Glutarate -> ADP + Phosphate + Glutaryl-CoA  (cytosol)
   Genes: WP_089884613.1

7. Glutaryl-CoA dehydrogenase (citosol), EC 1.3.99.7
   Flavin adenine dinucleotide oxidized + H+ + Glutaryl-CoA -> Crotonoyl-CoA + CO2 + Flavin adenine dinucleotide reduced  (cytosol)
   Genes: WP_089891812.1

8. Lysine racemase, EC 5.1.1.9
   L-Lysine <-> D-Lysine  (cytosol)

9. D Lysinepyruvate aminotransferase
   Pyruvate + D-Lysine <-> D-Alanine + 6-Amino-2-oxohexanoate  (cytosol)

10. PPD2CSPp spontaneous cyclization reaction
   6-Amino-2-oxohexanoate <-> H2O + Delta1-Piperideine-2-carboxylate  (cytosol)

11. L PipecolateNADP 2 oxidoreductase, EC 1.5.1.21
   H+ + Nicotinamide adenine dinucleotide phosphate - reduced + Delta1-Piperideine-2-carboxylate -> Nicotinamide adenine dinucleotide phosphate + L-Pipecolate  (cytosol)

12. L Pipecolateoxygen 1 6 oxidoreductase, EC 1.5.3.7
   O2 + L-Pipecolate -> H+ + Hydrogen peroxide + 2,3,4,5-Tetrahydropyridine-2-carboxylate  (cytosol)

13. AAPSAS, EC 1.2.1.31, 1.4.1.18
   H+ + H2O + 2,3,4,5-Tetrahydropyridine-2-carboxylate <-> L 2 Aminoadipate 6 semialdehyde  (cytosol)

14. L-aminoadipate-semialdehyde dehydrogenase (NADH), EC 1.2.1.31
   H2O + Nicotinamide adenine dinucleotide + L 2 Aminoadipate 6 semialdehyde -> 2 H+ + Nicotinamide adenine dinucleotide - reduced + L 2 Aminoadipate  (cytosol)
   Genes: WP_089886622.1

15. 2 Oxoadipatelipoamde 2 oxidoreductase decarboxylating and acceptor succinylating, EC 1.2.4.2
   H+ + 2 Oxoadipate + Lipoamide -> CO2 + S-Glutaryldihydrolipoamide  (cytosol)
   Genes: WP_089894730.1

16. Glutaryl CoAdihydrolipoamide S succinyltransferase, EC 2.3.1.61
   Coenzyme A + S-Glutaryldihydrolipoamide -> Dihydrolipoamide + Glutaryl-CoA  (cytosol)
   Genes: WP_089894736.1

Subsystem: Lysine metabolism